Organism: Marinicauda algicola. Proteins placed by automatic annotation (unreviewed entries).

Member: 4-hydroxybenzoate polyprenyltransferase (EC 2.5.1.39). Genes: ubiA (E5163_01965, A0A4V6RF58)
  all-trans-octaprenyl diphosphate + 4-hydroxybenzoate = 4-hydroxy-3-(all-trans-octaprenyl)benzoate + diphosphate [RHEA:27782]
Member: 2-methoxy-6-polyprenyl-1,4-benzoquinol methylase (EC 2.1.1.201); demethylmenaquinone methyltransferase (EC 2.1.1.163). Genes: ubiE (E5163_08520, A0A4S2H2I8)
  a 2-methoxy-6-(all-trans-polyprenyl)benzene-1,4-diol + S-adenosyl-L-methionine = a 5-methoxy-2-methyl-3-(all-trans-polyprenyl)benzene-1,4-diol + S-adenosyl-L-homocysteine + H(+) [RHEA:28286]
  a 2-demethylmenaquinol + S-adenosyl-L-methionine = a menaquinol + S-adenosyl-L-homocysteine + H(+) [RHEA:42640]
Member: 3-demethylubiquinol 3-O-methyltransferase (EC 2.1.1.64); 2-polyprenyl-6-hydroxyphenol methylase (EC 2.1.1.222). Genes: ubiG (E5163_14100, A0A4S2GWZ5)
  a 3-demethylubiquinol + S-adenosyl-L-methionine = a ubiquinol + S-adenosyl-L-homocysteine + H(+) [RHEA:44380]
  a 3-(all-trans-polyprenyl)benzene-1,2-diol + S-adenosyl-L-methionine = a 2-methoxy-6-(all-trans-polyprenyl)phenol + S-adenosyl-L-homocysteine + H(+) [RHEA:31411]
Member: 3-demethoxyubiquinol 3-hydroxylase (EC 1.14.99.60). Genes: coq7 (E5163_03595, A0A4S2H3K3)
  a 5-methoxy-2-methyl-3-(all-trans-polyprenyl)benzene-1,4-diol + AH2 + O2 = a 3-demethylubiquinol + A + H2O [RHEA:50908]
Other members. Genes: ubiB (E5163_08535, A0A4S2H0V6), E5163_08095 (A0A4V3RY53)

Pathway: ubiquinone biosynthesis (cofactor biosynthesis) in Marinicauda algicola.
